A KEGG organism pathway
Organism: Stenotrophomonas muris (Prokaryotes > Bacteria > other Gammaproteobacteria > Stenotrophomonas)
Derived from the reference map by orthology, which does not show that the pathway is active here.
Only part of this genome's gene assignments is listed here.

Reactions:
4-Methyl-2-oxopentanoate + Thiamin diphosphate => 3-Methyl-1-hydroxybutyl-ThPP. 4-Methyl-2-oxopentanoate + Thiamin diphosphate <=> 3-Methyl-1-hydroxybutyl-ThPP + CO2 (R07601, EC 1.2.4.4). Catalysed by 2-oxoisovalerate dehydrogenase E1 component subunit alpha: pdhA (ACUVWM_19670).
3-Methyl-1-hydroxybutyl-ThPP + Enzyme N6-(lipoyl)lysine <=> [Dihydrolipoyllysine-residue (2-methylpropanoyl)transferase] S-(3-methylbutanoyl)dihydrolipoyllysine + Thiamin diphosphate (R07602, EC 1.2.4.4). Catalysed by 2-oxoisovalerate dehydrogenase E1 component subunit alpha: pdhA.
Enzyme N6-(dihydrolipoyl)lysine => Enzyme N6-(lipoyl)lysine. Enzyme N6-(dihydrolipoyl)lysine + NAD+ <=> Enzyme N6-(lipoyl)lysine + NADH + H+ (R07618, EC 1.8.1.4). Catalysed by dihydrolipoyl dehydrogenase: lpdA (ACUVWM_13560), lpdA (ACUVWM_18240).
3-Methyl-2-oxobutanoic acid + Thiamin diphosphate => 2-Methyl-1-hydroxypropyl-ThPP. 3-Methyl-2-oxobutanoic acid + Thiamin diphosphate <=> 2-Methyl-1-hydroxypropyl-ThPP + CO2 (R07599, EC 1.2.4.4). Catalysed by 2-oxoisovalerate dehydrogenase E1 component subunit alpha: pdhA.
2-Methyl-1-hydroxypropyl-ThPP + Enzyme N6-(lipoyl)lysine <=> [Dihydrolipoyllysine-residue (2-methylpropanoyl)transferase] S-(2-methylpropanoyl)dihydrolipoyllysine + Thiamin diphosphate (R07600, EC 1.2.4.4). Catalysed by 2-oxoisovalerate dehydrogenase E1 component subunit alpha: pdhA.
(S)-3-Methyl-2-oxopentanoic acid + Thiamin diphosphate => 2-Methyl-1-hydroxybutyl-ThPP. (S)-3-Methyl-2-oxopentanoic acid + Thiamin diphosphate <=> 2-Methyl-1-hydroxybutyl-ThPP + CO2 (R07603, EC 1.2.4.4). Catalysed by 2-oxoisovalerate dehydrogenase E1 component subunit alpha: pdhA.
Enzyme N6-(lipoyl)lysine + 2-Methyl-1-hydroxybutyl-ThPP => [Dihydrolipoyllysine-residue (2-methylpropanoyl)transferase] S-(2-methylbutanoyl)dihydrolipoyllysine + Thiamin diphosphate. 2-Methyl-1-hydroxybutyl-ThPP + Enzyme N6-(lipoyl)lysine <=> [Dihydrolipoyllysine-residue (2-methylpropanoyl)transferase] S-(2-methylbutanoyl)dihydrolipoyllysine + Thiamin diphosphate (R07604, EC 1.2.4.4). Catalysed by 2-oxoisovalerate dehydrogenase E1 component subunit alpha: pdhA.
(S)-3-Hydroxyisobutyrate <=> (S)-Methylmalonate semialdehyde. (S)-3-Hydroxyisobutyrate + NAD+ <=> (S)-Methylmalonate semialdehyde + NADH + H+ (R05066, EC 1.1.1.31). Catalysed by 3-hydroxyisobutyrate dehydrogenase: mmsB (ACUVWM_01180).

This pathway is Valine, leucine and isoleucine degradation - Stenotrophomonas muris.
KEGG pathway smud00280
Class: Metabolism > Amino acid metabolism
